Organism: Zavarzinia aquatilis. Proteins placed by automatic annotation (unreviewed entries).

Sub-pathway: sirohydrochlorin from precorrin-2
Step 1 of 1: precorrin-2 dehydrogenase (EC 1.3.1.76). Genes: DKG74_10230 (A0A317E7Z9)
  precorrin-2 + NAD(+) = sirohydrochlorin + NADH + 2 H(+) [RHEA:15613]

Not placed at a step:
Other members. Genes: cobA (DKG74_19570, A0A317DTZ1), cobA (DKG74_13370, A0A317E351), cobA (DKG74_05240, A0A317EDQ8)

Pathway: siroheme biosynthesis (porphyrin-containing compound metabolism) in Zavarzinia aquatilis.
